Cellular processes

Organism: Corymbia citriodora
Source: Plant Reactome R-CCI-2894886; GO: cellular process (GO:0009987)

Inferred computationally, by protein orthology, from the curated rice pathway; names of forms and residue numbers follow that pathway's proteins.

Contains the pathways:
- Cell cycle

Members (sub-pathways included) (66): gene-BT93_A0234, gene-BT93_A0476, gene-BT93_A1118, gene-BT93_A2280, gene-BT93_A2429, gene-BT93_B0333, gene-BT93_B1206, gene-BT93_B2237, gene-BT93_B2932, gene-BT93_B3029, gene-BT93_C1042, gene-BT93_C1255, gene-BT93_C2477, gene-BT93_D0029, gene-BT93_D0041, gene-BT93_D0321, gene-BT93_D0427, gene-BT93_D0529, gene-BT93_D0662, gene-BT93_D0744, gene-BT93_D1365, gene-BT93_D1763, gene-BT93_D1936, gene-BT93_E1592, gene-BT93_E2776, gene-BT93_E2777, gene-BT93_E2838, gene-BT93_F0160, gene-BT93_F0592, gene-BT93_F1431, gene-BT93_F1700, gene-BT93_F3144, gene-BT93_F3284, gene-BT93_G0584, gene-BT93_G0776, gene-BT93_G0859, gene-BT93_G1062, gene-BT93_G1506, gene-BT93_G1507, gene-BT93_G2356, gene-BT93_H0412, gene-BT93_H0547, gene-BT93_H3326, gene-BT93_H3667, gene-BT93_I0077, gene-BT93_I1657, gene-BT93_J0072, gene-BT93_J0248, gene-BT93_J0387, gene-BT93_J0480, gene-BT93_J0532, gene-BT93_J1094, gene-BT93_J1979, gene-BT93_K0489, gene-BT93_K1252, gene-BT93_K2429, gene-BT93_L1037, gene-BT93_L1237, gene-BT93_L2353, gene-BT93_L2647, gene-BT93_L2801, gene-BT93_L3195, gene-BT93_L3494, gene-BT93_L3497, gene-BT93_L5054, gene-BT93_L5392